# PEQU_33445 targets

Organism: Phalaenopsis equestris
Source: PlantRegMap

Genes with the motif in their promoter (305):
PEQU_34829, PEQU_23349, PEQU_03002, PEQU_10794, PEQU_22171, PEQU_26972, PEQU_19532, PEQU_02599, PEQU_00041, PEQU_41068, PEQU_33371, PEQU_07180, PEQU_31706, PEQU_39536, PEQU_36094, PEQU_37196, PEQU_27964, PEQU_13659, PEQU_22758, PEQU_39571, PEQU_13800, PEQU_25523, PEQU_08643, PEQU_40943, PEQU_28811,
PEQU_09013, PEQU_24575, PEQU_37811, PEQU_39724, PEQU_19163, PEQU_33540, PEQU_25088, PEQU_07610, PEQU_15809, PEQU_06475, PEQU_14016, PEQU_18957, PEQU_26453, PEQU_27319, PEQU_15854, PEQU_07871, PEQU_28196, PEQU_21621, PEQU_32730, PEQU_34103, PEQU_26113, PEQU_11021, PEQU_36459, PEQU_17928, PEQU_26703,
PEQU_40687, PEQU_23605, PEQU_37684, PEQU_10485, PEQU_05840, PEQU_16535, PEQU_15877, PEQU_19041, PEQU_12172, PEQU_18438, PEQU_34977, PEQU_09166, PEQU_13503, PEQU_20049, PEQU_03457, PEQU_09750, PEQU_22317, PEQU_09402, PEQU_03430, PEQU_22971, PEQU_19149, PEQU_06413, PEQU_40421, PEQU_26487, PEQU_31493,
PEQU_07037, PEQU_07223, PEQU_25593, PEQU_23332, PEQU_21863, PEQU_13835, PEQU_25929, PEQU_18239, PEQU_02445, PEQU_12101, PEQU_12360, PEQU_30422, PEQU_26090, PEQU_31679, PEQU_39094, PEQU_18150, PEQU_27081, PEQU_29530, PEQU_09593, PEQU_13262, PEQU_00608, PEQU_00417, PEQU_10899, PEQU_00906, PEQU_25379,
PEQU_12779, PEQU_19653, PEQU_11190, PEQU_17745, PEQU_14514, PEQU_19191, PEQU_31628, PEQU_34707, PEQU_16676, PEQU_02856, PEQU_02754, PEQU_10727, PEQU_40232, PEQU_17353, PEQU_06168, PEQU_10430, PEQU_15340, PEQU_39573, PEQU_41806, PEQU_25053, PEQU_22580, PEQU_39603, PEQU_15707, PEQU_34658, PEQU_14544,
PEQU_30680, PEQU_09625, PEQU_36271, PEQU_18950, PEQU_30471, PEQU_13783, PEQU_30343, PEQU_29024, PEQU_40666, PEQU_10403, PEQU_35772, PEQU_33239, PEQU_30125, PEQU_26447, PEQU_23801, PEQU_00554, PEQU_10399, PEQU_18720, PEQU_22066, PEQU_26337, PEQU_05721, PEQU_25819, PEQU_36739, PEQU_33991, PEQU_29645,
PEQU_00756, PEQU_14249, PEQU_37212, PEQU_40707, PEQU_37746, PEQU_12285, PEQU_38274, PEQU_13462, PEQU_39153, PEQU_05608, PEQU_12987, PEQU_25681, PEQU_40987, PEQU_27732, PEQU_04031, PEQU_39815, PEQU_12376, PEQU_37371, PEQU_27734, PEQU_30469, PEQU_09337, PEQU_04854, PEQU_24724, PEQU_27736, PEQU_35922,
PEQU_37556, PEQU_29407, PEQU_14934, PEQU_15637, PEQU_21532, PEQU_17763, PEQU_30667, PEQU_06558, PEQU_02474, PEQU_05647, PEQU_01124, PEQU_16447, PEQU_37172, PEQU_14924, PEQU_17962, PEQU_13334, PEQU_05035, PEQU_05071, PEQU_10290, PEQU_02191, PEQU_04304, PEQU_28201, PEQU_02332, PEQU_08663, PEQU_14393,
PEQU_07453, PEQU_20361, PEQU_36977, PEQU_07374, PEQU_40574, PEQU_20515, PEQU_37543, PEQU_00840, PEQU_37370, PEQU_14055, PEQU_31886, PEQU_31396, PEQU_40135, PEQU_22059, PEQU_31485, PEQU_27140, PEQU_41483, PEQU_38223, PEQU_22489, PEQU_14550, PEQU_28934, PEQU_14257, PEQU_38378, PEQU_00819, PEQU_30650,
PEQU_17245, PEQU_06487, PEQU_09979, PEQU_21524, PEQU_05110, PEQU_05766, PEQU_02805, PEQU_36562, PEQU_00747, PEQU_14694, PEQU_15162, PEQU_00594, PEQU_05480, PEQU_06634, PEQU_27735, PEQU_32619, PEQU_15541, PEQU_17985, PEQU_23280, PEQU_38078, PEQU_18753, PEQU_38077, PEQU_17725, PEQU_35447, PEQU_42003,
PEQU_16617, PEQU_19505, PEQU_00547, PEQU_14696, PEQU_08237, PEQU_20004, PEQU_17481, PEQU_11761, PEQU_12214, PEQU_16342, PEQU_01352, PEQU_11433, PEQU_28011, PEQU_02145, PEQU_37343, PEQU_14982, PEQU_21202, PEQU_11854, PEQU_09336, PEQU_19728, PEQU_09729, PEQU_37747, PEQU_30956, PEQU_10586, PEQU_22508,
PEQU_34013, PEQU_27489, PEQU_27318, PEQU_37159, PEQU_33302, PEQU_11760, PEQU_12945, PEQU_13028, PEQU_23870, PEQU_03795, PEQU_07227, PEQU_41073, PEQU_38821, PEQU_00736, PEQU_08360, PEQU_25336, PEQU_07415, PEQU_22970, PEQU_05267, PEQU_39463, PEQU_40156, PEQU_17991, PEQU_02453, PEQU_17269, PEQU_14454,
PEQU_25958, PEQU_20367, PEQU_03185, PEQU_13115, PEQU_30374
